A KEGG organism pathway
Organism: Polaribacter cellanae (Prokaryotes > Bacteria > Bacteroidota > Polaribacter)
The steps and any description are KEGG's general ones. This genome's genes are matched to them by orthology.
Only part of this genome's gene assignments is listed here.

Reaction sequence 1 (genes listed for only part of it)
Step 1: Malonyl-[acyl-carrier protein] => Malonyl-[acp] methyl ester. Reaction R09543.
Step 2: Malonyl-[acp] methyl ester => 3-Ketoglutaryl-[acp] methyl ester. Malonyl-[acp] methyl ester + Malonyl-[acyl-carrier protein] <=> 3-Ketoglutaryl-[acp] methyl ester + CO2 + Acyl-carrier protein (R10115, EC 2.3.1.179, 2.3.1.41). Catalysed by 3-oxoacyl-[acyl-carrier-protein] synthase I: J3359_11200; 3-oxoacyl-[acyl-carrier-protein] synthase II: fabF (J3359_12050).
Step 3: 3-Ketoglutaryl-[acp] methyl ester => 3-Hydroxyglutaryl-[acp] methyl ester. 3-Ketoglutaryl-[acp] methyl ester + NADPH + H+ <=> 3-Hydroxyglutaryl-[acp] methyl ester + NADP+ (R10116, EC 1.1.1.100). Catalysed by 3-oxoacyl-[acyl-carrier protein] reductase: fabG (J3359_02935), J3359_06205, J3359_17575.
Step 4: 3-Hydroxyglutaryl-[acp] methyl ester => Enoylglutaryl-[acp] methyl ester. 3-Hydroxyglutaryl-[acp] methyl ester <=> Enoylglutaryl-[acp] methyl ester + H2O (R10117, EC 4.2.1.59). Catalysed by 3-hydroxyacyl-[acyl-carrier-protein] dehydratase: J3359_11195, J3359_13340.
Step 5: Enoylglutaryl-[acp] methyl ester => Glutaryl-[acp] methyl ester. Enoylglutaryl-[acp] methyl ester + NADPH + H+ <=> Glutaryl-[acp] methyl ester + NADP+ (R10118, EC 1.3.1.10). Catalysed by enoyl-[acyl-carrier protein] reductase I: J3359_16815.
Step 6: Glutaryl-[acp] methyl ester => 3-Ketopimeloyl-[acp] methyl ester. Glutaryl-[acp] methyl ester + Malonyl-[acyl-carrier protein] <=> 3-Ketopimeloyl-[acp] methyl ester + CO2 + Acyl-carrier protein (R10119, EC 2.3.1.179, 2.3.1.41). Catalysed by 3-oxoacyl-[acyl-carrier-protein] synthase I: J3359_11200; 3-oxoacyl-[acyl-carrier-protein] synthase II: fabF.
Step 7: 3-Ketopimeloyl-[acp] methyl ester => 3-Hydroxypimeloyl-[acp] methyl ester. 3-Ketopimeloyl-[acp] methyl ester + NADPH + H+ <=> 3-Hydroxypimeloyl-[acp] methyl ester + NADP+ (R10120, EC 1.1.1.100). Catalysed by 3-oxoacyl-[acyl-carrier protein] reductase: fabG, J3359_06205, J3359_17575.
Step 8: 3-Hydroxypimeloyl-[acp] methyl ester => Enoylpimeloyl-[acp] methyl ester. 3-Hydroxypimeloyl-[acp] methyl ester <=> Enoylpimeloyl-[acp] methyl ester + H2O (R10121, EC 4.2.1.59). Catalysed by 3-hydroxyacyl-[acyl-carrier-protein] dehydratase: J3359_11195, J3359_13340.
Step 9: Enoylpimeloyl-[acp] methyl ester => Pimeloyl-[acyl-carrier protein] methyl ester. Enoylpimeloyl-[acp] methyl ester + NADPH + H+ <=> Pimeloyl-[acyl-carrier protein] methyl ester + NADP+ (R10122, EC 1.3.1.10). Catalysed by enoyl-[acyl-carrier protein] reductase I: J3359_16815.
Step 10: Pimeloyl-[acyl-carrier protein] methyl ester => Pimeloyl-[acyl-carrier protein]. Reaction R09725.

Further reactions
Dethiobiotin => Biotin. Dethiobiotin + Sulfur donor + 2 S-Adenosyl-L-methionine + 2 e- + 2 H+ <=> Biotin + 2 L-Methionine + 2 5'-Deoxyadenosine (R01078, EC 2.8.1.6). Catalysed by biotin synthase: bioB (J3359_13255).
Biotin => Biotinyl-5'-AMP. ATP + Biotin <=> Diphosphate + Biotinyl-5'-AMP (R01074, EC 6.3.4.15). Catalysed by BirA family transcriptional regulator, biotin operon repressor / biotin---[acetyl-CoA-carboxylase] ligase: J3359_05970.
Biotinyl-5'-AMP => Holo-[carboxylase]. Biotinyl-5'-AMP + Apo-[carboxylase] <=> AMP + Holo-[carboxylase] (R05145, EC 6.3.4.15). Catalysed by BirA family transcriptional regulator, biotin operon repressor / biotin---[acetyl-CoA-carboxylase] ligase: J3359_05970.

Name of this pathway: Biotin metabolism - Polaribacter cellanae
KEGG pathway pcea00780
Class: Metabolism > Metabolism of cofactors and vitamins

Biotin (vitamin H or vitamin B7) is the essential cofactor of biotin-dependent carboxylases, such as pyruvate carboxylase and acetyl-CoA carboxylase. Mammals cannot synthesize biotin, while in bacteria, fungi, and plants it is synthesized from pimelate thioester through different pathways. In E. coli and many organisms, pimelate thioester is derived from malonyl-ACP. The pathway starts with the methylation to malonyl-ACP methyl ester, followed by the fatty acid chain elongation cycle to form pimeloyl-ACP methyl ester, which is then demethylated to form pimeloyl-ACP. Pimeloyl-ACP is converted to biotin through the final four steps in the biotin bicyclic ring assembly, which are conserved among biotin-producing organisms. In B. subtilis, biotin is derived from pimeloyl-ACP formed by oxidative cleavage of long-chain acyl-ACPs. Some bacteria synthesize biotin from pimeloyl-CoA derived from pimelate. Biotin is covalently attached to biotin-dependent carboxylase by biotin protein ligase, also known as holocarboxylase synthase in mammals, to form an active holocarboxylase. After degradation of the biotinylated carboxylase into biocytin, it is further degraded by biotinidase to release free biotin, which is recycled in holocarboxylase synthesis. Biotin is catabolized by beta-oxidation of the valeric acid side chain or oxidation of sulfur in the heterocyclic ring.
